KDO(2)-lipid A biosynthesis in Geopseudomonas guangdongensis

Class: Glycolipid biosynthesis. Proteins placed by automatic annotation (unreviewed entries).

Sub-pathway: KDO(2)-lipid A from CMP-3-deoxy-D-manno-octulosonate and lipid IV(A)
Step 3 of 4: Kdo2-lipid IVA acyltransferase (EC 2.3.1.241). Genes: lpxL (SAMN05216580_2257, A0A1H2HCW1)
  an alpha-Kdo-(2->4)-alpha-Kdo-(2->6)-lipid IVA + a fatty acyl-[ACP] = an alpha-Kdo-(2->4)-alpha-Kdo-(2->6)-(acyl)-lipid IVA + holo-[ACP] [RHEA:69396]

Not placed at a step:
Other members. Genes: acpP (SAMN05216580_2103, A0A1H2H2T0)
